# Coenzyme metabolism > tetrahydrofolate metabolism > tetrahydrofolate (THF) interconversions > 5,10-methenyl-THF synthetase

Organism: Glycine max
Source: MapMan bin assignment (PLAZA 5.0)

Genes assigned to this bin (2):
- LOC100797707 (5-formyltetrahydrofolate cyclo-ligase-like protein COG0212)
- Glyma.02G080402

Identifier: 7.5.7.3
Parent bin: Coenzyme metabolism > tetrahydrofolate metabolism > tetrahydrofolate (THF) interconversions
